Organism: Hevea brasiliensis. Proteins placed by automatic annotation (unreviewed entries).

Sub-pathway: prephenate from chorismate
Step 1 of 1: chorismate mutase (EC 5.4.99.5). Genes: GH714_030736 (A0A6A6LEY9), GH714_030637 (A0A6A6LG91), GH714_031743 (A0A6A6LID5), GH714_031833 (A0A6A6LIG0), GH714_008796 (A0A6A6MH35), GH714_012235 (A0A6A6MII0), GH714_028662 (A0A6A6NKM2)
  chorismate = prephenate [RHEA:13897]

Pathway: prephenate biosynthesis (metabolic intermediate biosynthesis) in Hevea brasiliensis.
